A KEGG organism pathway
Organism: Cupriavidus gilardii (Prokaryotes > Bacteria > Betaproteobacteria > Cupriavidus)
Genes are placed on KEGG's reference pathway by orthology. The organism may not use every step.

## Reactions
  UDP-glucose <=> UDP-glucuronate. UDP-glucose + H2O + 2 NAD+ <=> UDP-glucuronate + 2 NADH + 2 H+ (R00286, EC 1.1.1.22). Catalysed by UDPglucose 6-dehydrogenase: ugd (CR3_0700).
  D-Glucose 1-phosphate => UDP-glucose. UTP + D-Glucose 1-phosphate <=> Diphosphate + UDP-glucose (R00289, EC 2.7.7.9). Catalysed by UTP--glucose-1-phosphate uridylyltransferase: CR3_1980.
  2,5-Dioxopentanoate => 2-Oxoglutarate. 2,5-Dioxopentanoate + NADP+ + H2O <=> 2-Oxoglutarate + NADPH + H+ (R00264, EC 1.2.1.26). Catalysed by 2,5-dioxopentanoate dehydrogenase: aldH (CR3_3976), aldH (CR3_0768).
  2,5-Dioxopentanoate => 2-Oxoglutarate. 2,5-Dioxopentanoate + NAD+ + H2O <=> 2-Oxoglutarate + NADH + H+ (R11768, EC 1.2.1.-). Catalysed by alpha-ketoglutaric semialdehyde dehydrogenase: putA (CR3_3395), putA (CR3_3905).
  D-Ribulose 5-phosphate <=> D-Xylulose 5-phosphate (R01529, EC 5.1.3.1). Catalysed by ribulose-phosphate 3-epimerase: rpe (CR3_2444).
  D-Ribulose 1-phosphate <=> Glycerone phosphate + Glycolaldehyde (R12696, EC 4.1.2.17). Catalysed by L-fuculose-phosphate aldolase: fucA (CR3_4375).

The pathway described above: Pentose and glucuronate interconversions - Cupriavidus gilardii
KEGG pathway cgd00040
Class: Metabolism > Carbohydrate metabolism
